# AA216G00006 targets

Organism: Aethionema arabicum
Source: PlantRegMap
Method: promoter scan with the factor's binding motif, no further support

Genes with the motif in their promoter (324):
AA123G00002, AA7G00118, AA55G00075, AA347G00005, AA40G00662, AA30G00294, AA44G00479, AA38G00051, AA21G00533, AA538G00002, AA58G00026, AA9G00112, AA56G00054, AA321G00003, AA44G00457, AA87G00349, AA87G00224, AA65G00296, AA90G00022, AA15G00015, AA31G00033, AA126G00003, AA9G00088, AA119G00018, AA26G00586,
AA53G01310, AA65G00074, AA26G00127, AA33G00170, AA31G00430, AA4G00123, AA25G00054, AA37G00187, AA341G00005, AA131G00035, AA12G00188, AA39G00429, AA118G00022, AA32G00838, AA93G00248, AA79G00029, AA65G00044, AA5G00195, AA29G00246, AA587G00001, AA87G00164, AA31G00872, AA1173G00003, AA99G00015, AA39G00400,
AA19G00291, AA53G00407, AA12G00066, AA78G00028, AA858G00005, AA625G00003, AA303G00008, AA102G00071, AA55G00046, AA93G00191, AA26G00398, AA30G00308, AA166G00014, AA123G00081, AA60G00155, AA32G01022, AA308G00001, AA35G00048, AA10G00365, AA87G00247, AA123G00173, AA21G00074, AA145G00008, AA73G00011, AA32G00004,
AA21G00282, AA32G00384, AA53G00033, AA678G00002, AA37G00115, AA11G00078, AA41G00022, AA53G01147, AA53G00894, AA46G00021, AA6G00206, AA125G00004, AA21G00230, AA60G00140, AA32G00892, AA2G00187, AA61G00251, AA65G00153, AA131G00062, AA93G00006, AA89G00042, AA290G00001, AA6G00279, AA53G00469, AA17G00094,
AA53G00489, AA54G00357, AA87G00309, AA63G00003, AA53G01098, AA87G00357, AA346G00003, AA31G00255, AA97G00009, AA31G00352, AA606G00004, AA39G00221, AA205G00008, AA403G00002, AA17G00054, AA33G00189, AA343G00007, AA87G00156, AA40G00128, AA45G00001, AA123G00056, AA39G00460, AA49G00054, AA53G00278, AA53G01047,
AA31G00474, AA496G00005, AA19G00423, AA24G00043, AA61G00368, AA15G00191, AA15G00190, AA41G00047, AA393G00001, AA31G00072, AA82G00011, AA125G00003, AA1G00183, AA29G00018, AA54G00073, AA96G00040, AA75G00033, AA19G00173, AA54G00265, AA53G00315, AA345G00003, AA44G00627, AA39G00559, AA10G00316, AA29G00110,
AA1469G00001, AA9G00065, AA19G00098, AA39G00182, AA182G00002, AA23G00072, AA63G00030, AA32G00752, AA33G00172, AA109G00011, AA32G00161, AA7G00098, AA10G00294, AA586G00004, AA7G00138, AA134G00035, AA39G00262, AA3G00029, AA96G00105, AA19G00465, AA54G00081, AA183G00003, AA32G00108, AA12G00169, AA11G00083,
AA58G00023, AA65G00043, AA32G00159, AA57G00102, AA53G00899, AA53G00054, AA1173G00002, AA59G00018, AA7G00079, AA39G00655, AA61G00098, AA44G00296, AA61G00231, AA87G00288, AA31G00415, AA8G00098, AA24G00048, AA11G00009, AA40G00609, AA10G00264, AA8G00216, AA93G00140, AA31G00044, AA33G00119, AA81G00001,
AA61G00477, AA57G00365, AA39G00033, AA625G00002, AA54G00022, AA147G00006, AA103G00006, AA22G00088, AA93G00256, AA31G00394, AA6G00127, AA4G00175, AA54G00346, AA93G00264, AA740G00001, AA123G00160, AA18G00144, AA37G00040, AA31G00098, AA21G00203, AA1994G00001, AA423G00001, AA35G00067, AA166G00010, AA113G00003,
AA15G00161, AA57G00101, AA93G00025, AA119G00017, AA2020G00001, AA7G00152, AA304G00004, AA9G00071, AA32G01226, AA131G00033, AA59G00019, AA93G00137, AA31G00182, AA61G00384, AA82G00007, AA33G00171, AA2G00071, AA87G00065, AA21G00135, AA96G00045, AA10G00398, AA26G00571, AA32G00160, AA60G00260, AA83G00002,
AA627G00001, AA83G00003, AA6G00059, AA31G00840, AA65G00359, AA19G00085, AA87G00063, AA61G00136, AA31G00570, AA68G00022, AA13G00015, AA87G00266, AA41G00019, AA26G00319, AA10G00138, AA12G00183, AA54G00095, AA13G00095, AA54G00059, AA53G01214, AA1594G00001, AA31G00853, AA26G00019, AA35G00049, AA29G00008,
AA15G00322, AA57G00366, AA39G00056, AA102G00128, AA57G00305, AA21G00532, AA61G00575, AA32G00081, AA32G00112, AA53G00316, AA37G00050, AA244G00005, AA40G00015, AA11G00049, AA32G00162, AA289G00005, AA32G01222, AA57G00229, AA19G00214, AA70G00025, AA12G00126, AA87G00005, AA60G00125, AA1G00134, AA123G00006,
AA53G00485, AA53G01082, AA31G00571, AA164G00002, AA974G00001, AA141G00005, AA65G00041, AA33G00277, AA17G00007, AA11G00087, AA53G01087, AA464G00001, AA48G00033, AA60G00156, AA2286G00001, AA31G00224, AA15G00004, AA60G00034, AA53G01216, AA3G00186, AA57G00340, AA55G00073, AA169G00009, AA6G00176
